RNA processing > pre-RNA splicing > U12-type-intron-specific minor spliceosome > U11/U12 small nuclear ribonucleoprotein particle (snRNP)
Spirodela polyrhiza, MapMan bin assignment (MapMan store resource 545)

Identifier: 16.1.2.2
Parent bin: RNA processing > pre-RNA splicing > U12-type-intron-specific minor spliceosome
Child terms with annotated genes: RNA processing > pre-RNA splicing > U12-type-intron-specific minor spliceosome > U11/U12 small nuclear ribonucleoprotein particle (snRNP) > protein factor (U11/U12-20K) (1); RNA processing > pre-RNA splicing > U12-type-intron-specific minor spliceosome > U11/U12 small nuclear ribonucleoprotein particle (snRNP) > protein factor (U11/U12-25K) (1); RNA processing > pre-RNA splicing > U12-type-intron-specific minor spliceosome > U11/U12 small nuclear ribonucleoprotein particle (snRNP) > RNA chaperone (U11/U12-31K) (1); RNA processing > pre-RNA splicing > U12-type-intron-specific minor spliceosome > U11/U12 small nuclear ribonucleoprotein particle (snRNP) > protein factor (U11/U12-65K) (1)

RNA processing > pre-RNA splicing > U12-type-intron-specific minor spliceosome > U11/U12 small nuclear ribonucleoprotein particle (snRNP) > protein factor (U11/U12-20K) (1):
spipo27g0011400

RNA processing > pre-RNA splicing > U12-type-intron-specific minor spliceosome > U11/U12 small nuclear ribonucleoprotein particle (snRNP) > protein factor (U11/U12-25K) (1):
- spipo8g0030300

RNA processing > pre-RNA splicing > U12-type-intron-specific minor spliceosome > U11/U12 small nuclear ribonucleoprotein particle (snRNP) > RNA chaperone (U11/U12-31K) (1):
- spipo11g0055000

RNA processing > pre-RNA splicing > U12-type-intron-specific minor spliceosome > U11/U12 small nuclear ribonucleoprotein particle (snRNP) > protein factor (U11/U12-65K) (1):
- spipo13g0041100
